L-arginine degradation via AST pathway in Marisediminitalea alba

Class: Amino-acid degradation. Proteins placed by automatic annotation (unreviewed entries).

Sub-pathway: L-glutamate and succinate from L-arginine
Step 2 of 5: N-succinylarginine dihydrolase (EC 3.5.3.23). Genes: astB (C6Y40_18305, A0A2S9V701)
  N(2)-succinyl-L-arginine + 2 H2O + 2 H(+) = N(2)-succinyl-L-ornithine + 2 NH4(+) + CO2 [RHEA:19533]
Step 4 of 5: succinylglutamate-semialdehyde dehydrogenase (EC 1.2.1.71). Genes: astD (C6Y40_20345, A0A2S9V5Z7)
  N-succinyl-L-glutamate 5-semialdehyde + NAD(+) + H2O = N-succinyl-L-glutamate + NADH + 2 H(+) [RHEA:10812]
Step 5 of 5: succinylglutamate desuccinylase (EC 3.5.1.96). Genes: astE (C6Y40_11205, A0A2S9VAY8)
  N-succinyl-L-glutamate + H2O = L-glutamate + succinate [RHEA:15169]
